# Chromatin organisation > post-translational histone modification > histone acetylation > HD1-type histone deacetylase family > class-I histone deacetylase activities > HDA9-PWR deacetylation complex

Organism: Zea mays
Source: MapMan bin assignment (MapMan store resource 537)

Chromatin organisation > post-translational histone modification > histone acetylation > HD1-type histone deacetylase family > class-I histone deacetylase activities > HDA9-PWR deacetylation complex > deacetylase component HDA9 (1):
LOC541953

Chromatin organisation > post-translational histone modification > histone acetylation > HD1-type histone deacetylase family > class-I histone deacetylase activities > HDA9-PWR deacetylation complex > component PWR (4):
LOC100279451, LOC100384382, Zm00001d024608, Zm00001d030437

Chromatin organisation > post-translational histone modification > histone acetylation > HD1-type histone deacetylase family > class-I histone deacetylase activities > HDA9-PWR deacetylation complex > component HOS15 (2):
- LOC103641512 (WD40 repeat-containing protein HOS15)
- LOC103646802 (WD40 repeat-containing protein HOS15)

Identifier: 12.3.2.3.1.1
Parent bin: Chromatin organisation > post-translational histone modification > histone acetylation > HD1-type histone deacetylase family > class-I histone deacetylase activities
Child terms with annotated genes: Chromatin organisation > post-translational histone modification > histone acetylation > HD1-type histone deacetylase family > class-I histone deacetylase activities > HDA9-PWR deacetylation complex > deacetylase component HDA9 (1); Chromatin organisation > post-translational histone modification > histone acetylation > HD1-type histone deacetylase family > class-I histone deacetylase activities > HDA9-PWR deacetylation complex > component PWR (4); Chromatin organisation > post-translational histone modification > histone acetylation > HD1-type histone deacetylase family > class-I histone deacetylase activities > HDA9-PWR deacetylation complex > component HOS15 (2)
